Organism: Mus musculus (translated from human by orthology)

Regulation collected from pathway and interaction resources:
Foxp3 (Forkhead box protein P3) regulates transcription of [this gene product] [HTRIdb; PMID 20554955]

Target: Trav13d-2
Identifier: A0A075B627